# Phenylalanine, tyrosine and tryptophan biosynthesis - Microbacterium lushaniae
KEGG pathway mlz00400
Organism: Microbacterium lushaniae (Prokaryotes > Bacteria > Actinomycetota > Microbacterium)
Derived from the reference map by orthology, which does not show that the pathway is active here.
Class: Metabolism > Amino acid metabolism

Shikimate pathway, phosphoenolpyruvate + erythrose-4P => chorismate (module M00022, partly present)
(1) Phosphoenolpyruvate + D-Erythrose 4-phosphate => 2-Dehydro-3-deoxy-D-arabino-heptonate 7-phosphate. Phosphoenolpyruvate + D-Erythrose 4-phosphate + H2O <=> 2-Dehydro-3-deoxy-D-arabino-heptonate 7-phosphate + Orthophosphate (R01826, EC 2.5.1.54). Catalysed by 3-deoxy-7-phosphoheptulonate synthase: F6J85_06660.
(2) 2-Dehydro-3-deoxy-D-arabino-heptonate 7-phosphate => 3-Dehydroquinate. 2-Dehydro-3-deoxy-D-arabino-heptonate 7-phosphate <=> 3-Dehydroquinate + Orthophosphate (R03083, EC 4.2.3.4). Catalysed by 3-dehydroquinate synthase: F6J85_08420.
(3) 3-Dehydroquinate <=> 3-Dehydroshikimate. 3-Dehydroquinate <=> 3-Dehydroshikimate + H2O (R03084, EC 4.2.1.10). Catalysed by 3-dehydroquinate dehydratase II: aroQ (F6J85_08395).
(4) 3-Dehydroshikimate <=> Shikimate. Reaction R02413. No gene is listed for this step.
(5) Shikimate => Shikimate 3-phosphate. ATP + Shikimate <=> ADP + Shikimate 3-phosphate (R02412, EC 2.7.1.71). Catalysed by shikimate kinase: F6J85_08425.
(6) Shikimate 3-phosphate <=> 5-O-(1-Carboxyvinyl)-3-phosphoshikimate. Phosphoenolpyruvate + Shikimate 3-phosphate <=> Orthophosphate + 5-O-(1-Carboxyvinyl)-3-phosphoshikimate (R03460, EC 2.5.1.19). Catalysed by 3-phosphoshikimate 1-carboxyvinyltransferase: aroA (F6J85_04970).
(7) 5-O-(1-Carboxyvinyl)-3-phosphoshikimate => Chorismate. 5-O-(1-Carboxyvinyl)-3-phosphoshikimate <=> Chorismate + Orthophosphate (R01714, EC 4.2.3.5). Catalysed by chorismate synthase: aroC (F6J85_08430).

Tryptophan biosynthesis, chorismate => tryptophan (module M00023, partly present)
(1) Chorismate => Anthranilate. Reaction R00985 or R00986. No gene is listed for this step.
(2) Anthranilate <=> N-(5-Phospho-D-ribosyl)anthranilate. N-(5-Phospho-D-ribosyl)anthranilate + Diphosphate <=> Anthranilate + 5-Phospho-alpha-D-ribose 1-diphosphate (R01073, EC 2.4.2.18). Catalysed by anthranilate phosphoribosyltransferase: trpD (F6J85_06885).
(3) N-(5-Phospho-D-ribosyl)anthranilate <=> 1-(2-Carboxyphenylamino)-1-deoxy-D-ribulose 5-phosphate (R03509, EC 5.3.1.24). Catalysed by phosphoribosyl isomerase A: priA (F6J85_05970).
(4) 1-(2-Carboxyphenylamino)-1-deoxy-D-ribulose 5-phosphate <=> Indoleglycerol phosphate. 1-(2-Carboxyphenylamino)-1-deoxy-D-ribulose 5-phosphate <=> Indoleglycerol phosphate + CO2 + H2O (R03508, EC 4.1.1.48). Catalysed by indole-3-glycerol phosphate synthase: trpC (F6J85_08255).
(5) Indoleglycerol phosphate <=> L-Tryptophan. L-Serine + Indoleglycerol phosphate <=> L-Tryptophan + D-Glyceraldehyde 3-phosphate + H2O (R02722, EC 4.2.1.20). Catalysed by tryptophan synthase alpha chain: F6J85_00225, F6J85_08245; tryptophan synthase beta chain: trpB (F6J85_08250).

Phenylalanine biosynthesis, chorismate => phenylpyruvate => phenylalanine (module M00024, partly present)
(1) Chorismate <=> Prephenate (R01715, EC 5.4.99.5). Catalysed by chorismate mutase: F6J85_00365.
(2) Prephenate => Phenylpyruvate. Prephenate <=> Phenylpyruvate + H2O + CO2 (R01373, EC 4.2.1.51). Catalysed by prephenate dehydratase: pheA (F6J85_15440).
(3) Phenylpyruvate <=> L-Phenylalanine. L-Phenylalanine + 2-Oxoglutarate <=> Phenylpyruvate + L-Glutamate (R00694, EC 2.6.1.1, 2.6.1.9). Catalysed by aspartate aminotransferase: F6J85_13750; histidinol-phosphate aminotransferase: F6J85_05955, F6J85_17350.

Tyrosine biosynthesis, chorismate => HPP => tyrosine (module M00025, partly present)
(1) Chorismate <=> Prephenate. Reaction R01715 (F6J85_00365), as in step 1 of module M00024.
(2) Prephenate <=> 3-(4-Hydroxyphenyl)pyruvate. Prephenate + NAD+ <=> 3-(4-Hydroxyphenyl)pyruvate + CO2 + NADH + H+ (R01728, EC 1.3.1.12). Catalysed by prephenate dehydrogenase: F6J85_06180.
(3) 3-(4-Hydroxyphenyl)pyruvate <=> L-Tyrosine. L-Tyrosine + 2-Oxoglutarate <=> 3-(4-Hydroxyphenyl)pyruvate + L-Glutamate (R00734, EC 2.6.1.1, 2.6.1.9). Catalysed by aspartate aminotransferase: F6J85_13750; histidinol-phosphate aminotransferase: F6J85_05955, F6J85_17350.

Further reactions
- L-Arogenate => L-Phenylalanine. L-Arogenate <=> L-Phenylalanine + H2O + CO2 (R00691, EC 4.2.1.51). Catalysed by prephenate dehydratase: pheA.
- Indoleglycerol phosphate <=> Indole. Indoleglycerol phosphate <=> Indole + D-Glyceraldehyde 3-phosphate (R02340, EC 4.2.1.20). Catalysed by tryptophan synthase alpha chain: F6J85_00225, F6J85_08245; tryptophan synthase beta chain: trpB.
- Indole => L-Tryptophan. L-Serine + Indole <=> L-Tryptophan + H2O (R00674, EC 4.2.1.20). Catalysed by tryptophan synthase alpha chain: F6J85_00225, F6J85_08245; tryptophan synthase beta chain: trpB.
